# Enzyme classification > EC_1 oxidoreductases > EC_1.1 oxidoreductase acting on CH-OH group of donor

Organism: Eucalyptus grandis
Source: MapMan bin assignment (PLAZA 5.0)

Genes assigned to this bin (203):
Eucgr.L02344 LOC104423653 LOC104444157 LOC104442078 LOC104441573 LOC104442828 LOC104456327 LOC104441217 LOC104442826 LOC104433003 LOC104456321 LOC104415445 LOC104415448 Eucgr.L01878 LOC104456313 LOC104433002 LOC104429203 LOC104415451 Eucgr.D00070 LOC104432999 Eucgr.H00470 LOC104433000 LOC104444789 LOC104453744 LOC104449340
Eucgr.D01624 LOC104444160 Eucgr.H00483 Eucgr.L01277 LOC104422465 Eucgr.L01278 LOC104416142 LOC104430918 Eucgr.L01103 LOC104441776 LOC104418345 Eucgr.L03148 LOC104418347 Eucgr.H00491 LOC104442458 Eucgr.L01279 LOC104433061 Eucgr.D01091 Eucgr.D00085 LOC104416245 LOC104415447 LOC104432997 LOC104429041 Eucgr.H02411 LOC104436561
LOC104442072 LOC104441310 LOC104449771 Eucgr.L03401 LOC104456316 Eucgr.E02570 LOC104448860 LOC104423848 LOC104440648 Eucgr.L01876 LOC104442607 Eucgr.E01108 LOC104432931 LOC104456387 LOC104440882 Eucgr.L02143 LOC104419963 LOC104433005 LOC104425579 LOC104440642 Eucgr.F01678 LOC104441575 LOC104454323 Eucgr.G00570 LOC104442455
Eucgr.E01115 LOC104440645 LOC104426434 LOC104441572 LOC104440649 LOC104415450 LOC104448955 LOC104456391 LOC104432998 LOC104432689 LOC104441218 LOC104444782 LOC104414093 LOC104427513 LOC104441577 LOC104442080 LOC104431254 LOC104436564 LOC104422471 LOC104418344 LOC104442811 LOC104414101 LOC104442464 Eucgr.J02021 LOC104456324
LOC104441570 LOC104429201 Eucgr.D01011 LOC104422622 LOC104442075 Eucgr.E02580 LOC104456317 LOC104427501 LOC104422473 LOC104415452 Eucgr.K03059 LOC104456312 LOC104442463 LOC104453991 Eucgr.L01877 LOC104418346 LOC104456311 LOC104429040 LOC104426431 LOC104442076 LOC104449405 LOC104441215 Eucgr.E01107 Eucgr.D01880 Eucgr.L03524
Eucgr.E01119 LOC104440647 Eucgr.D01086 LOC104416940 LOC104414140 Eucgr.L02641 Eucgr.L01309 LOC104421402 LOC104442079 Eucgr.H00480 LOC104422470 LOC104440643 LOC104449406 LOC104430067 LOC104441576 LOC104435393 Eucgr.B00991 LOC104422464 LOC104442457 LOC104456388 LOC104414103 LOC104448863 LOC104456390 LOC104414095 LOC104441284
LOC104433063 LOC104444159 LOC104426746 Eucgr.L01765 LOC104444152 LOC104441350 LOC104450753 Eucgr.E02418 LOC104415449 LOC104454753 Eucgr.H04376 Eucgr.L01400 Eucgr.D01003 Eucgr.D01089 LOC104440884 LOC104427523 Eucgr.L02929 Eucgr.D01053 Eucgr.H00488 LOC104448866 LOC104442081 LOC104429416 LOC104423851 LOC104427637 Eucgr.B01005
Eucgr.L00968 LOC104444153 LOC104454845 LOC104454319 LOC104456386 LOC104434818 LOC104415853 LOC104415454 Eucgr.G00147 LOC104443208 LOC104422659 Eucgr.L03714 Eucgr.L01104 LOC104442073 LOC104423407 LOC104442074 LOC104448865 Eucgr.L02135 Eucgr.L01401 LOC104446813 LOC104444737 Eucgr.H05035 LOC104422469 Eucgr.L01102 LOC104440644
Eucgr.L01311 Eucgr.H04373 LOC104449757

Identifier: 50.1.1
Parent bin: Enzyme classification > EC_1 oxidoreductases
